# Multi-process regulation > Rop-GTPase regulatory system > RopGEF guanine nucleotide exchange factor activities > exchange factor (PRONE)

Organism: Daucus carota
Source: MapMan bin assignment (PLAZA 5.0)

Genes assigned to this bin (16):
- DCAR_000712
- DCAR_003197
- DCAR_004541
- DCAR_007569
- DCAR_009519
- DCAR_011757
- DCAR_015988
- DCAR_022413
- DCAR_023060
- DCAR_024050
- DCAR_024692
- DCAR_024852
- DCAR_025193
- DCAR_028702
- DCAR_028809
- DCAR_032281

Identifier: 27.4.3.1
Parent bin: Multi-process regulation > Rop-GTPase regulatory system > RopGEF guanine nucleotide exchange factor activities
